KDO(2)-lipid A biosynthesis in Dyella japonica A8

Class: Glycolipid biosynthesis. Proteins placed by automatic annotation (unreviewed entries).

Sub-pathway: KDO(2)-lipid A from CMP-3-deoxy-D-manno-octulosonate and lipid IV(A)
Step 3 of 4: Kdo2-lipid IVA acyltransferase (EC 2.3.1.241). Genes: lpxL (HY57_00145, A0A075K0K0)
  an alpha-Kdo-(2->4)-alpha-Kdo-(2->6)-lipid IVA + a fatty acyl-[ACP] = an alpha-Kdo-(2->4)-alpha-Kdo-(2->6)-(acyl)-lipid IVA + holo-[ACP] [RHEA:69396]

Not placed at a step:
Other members. Genes: acpP (HY57_10880, A0A075K1Z2)
